Organism: Segatella hominis. Proteins placed by automatic annotation (unreviewed entries).

Sub-pathway: iminoaspartate from L-aspartate (oxidase route)
Step 1 of 1: L-aspartate oxidase (EC 1.4.3.16). Genes: nadB (EXN75_06470, A0A4Y8VPD3)
  L-aspartate + O2 = iminosuccinate + H2O2 [RHEA:25876]

Sub-pathway: nicotinate D-ribonucleotide from quinolinate
Step 1 of 1: nicotinate-nucleotide diphosphorylase (carboxylating) (EC 2.4.2.19). Genes: nadC (EXN75_09080, A0A4Y8VIF2)
  nicotinate beta-D-ribonucleotide + CO2 + diphosphate = quinolinate + 5-phospho-alpha-D-ribose 1-diphosphate + 2 H(+) [RHEA:12733]

Sub-pathway: deamido-NAD(+) from nicotinate D-ribonucleotide
Step 1 of 1: nicotinate-nucleotide adenylyltransferase (EC 2.7.7.18). Genes: nadD (EXN75_11560, A0A4Y8VDV0)
  nicotinate beta-D-ribonucleotide + ATP + H(+) = deamido-NAD(+) + diphosphate [RHEA:22860]

Sub-pathway: NAD(+) from deamido-NAD(+) (L-Gln route)
Step 1 of 1: NAD(+) synthase (glutamine-hydrolyzing) (EC 6.3.5.1). Genes: nadE (EXN75_09110, A0A4Y8VII6)
  deamido-NAD(+) + L-glutamine + ATP + H2O = L-glutamate + AMP + diphosphate + NAD(+) + H(+) [RHEA:24384]

Not placed at a step:
Other members. Genes: nadA (EXN75_16600, A0A4Y8UPY8)

Pathway: NAD(+) biosynthesis (cofactor biosynthesis) in Segatella hominis.
